Regulon: DCAR_023944 targets
Species: Daucus carota
Database: PlantRegMap
Method: promoter scan with the factor's binding motif, no further support

Genes with the motif in their promoter (392):
DCAR_021347, DCAR_019316, DCAR_022719, DCAR_022872, DCAR_028792, DCAR_006324, DCAR_013606, DCAR_027954, DCAR_013100, DCAR_019945, DCAR_005849, DCAR_019390, DCAR_013715, DCAR_027314, DCAR_010869, DCAR_023025, DCAR_026514, DCAR_012823, DCAR_024280, DCAR_009805, DCAR_031799, DCAR_005906, DCAR_019349, DCAR_030869, DCAR_016022,
DCAR_027131, DCAR_021388, DCAR_025664, DCAR_014402, DCAR_006320, DCAR_020231, DCAR_024616, DCAR_031684, DCAR_016120, DCAR_020170, DCAR_001111, DCAR_005185, DCAR_006963, DCAR_021250, DCAR_029174, DCAR_029394, DCAR_003723, DCAR_020699, DCAR_023521, DCAR_028838, DCAR_011079, DCAR_024346, DCAR_024652, DCAR_001303, DCAR_007695,
DCAR_014404, DCAR_018943, DCAR_015780, DCAR_024610, DCAR_028469, DCAR_020217, DCAR_013311, DCAR_021932, DCAR_029918, DCAR_027981, DCAR_014810, DCAR_013522, DCAR_025532, DCAR_001352, DCAR_027683, DCAR_001784, DCAR_018621, DCAR_014672, DCAR_015690, DCAR_022546, DCAR_018994, DCAR_022520, DCAR_009340, DCAR_026354, DCAR_016490,
DCAR_005787, DCAR_027633, DCAR_016725, DCAR_000645, DCAR_010232, DCAR_028798, DCAR_031235, DCAR_010886, DCAR_027937, DCAR_016326, DCAR_009608, DCAR_004431, DCAR_020611, DCAR_002541, DCAR_025760, DCAR_006322, DCAR_013485, DCAR_026788, DCAR_024311, DCAR_005788, DCAR_002756, DCAR_031571, DCAR_018161, DCAR_007705, DCAR_007806,
DCAR_004386, DCAR_010724, DCAR_029560, DCAR_004393, DCAR_022145, DCAR_026036, DCAR_014821, DCAR_014674, DCAR_019751, DCAR_001332, DCAR_009235, DCAR_002486, DCAR_020816, DCAR_017451, DCAR_001414, DCAR_019229, DCAR_032469, DCAR_003709, DCAR_029558, DCAR_017928, DCAR_009774, DCAR_014102, DCAR_032207, DCAR_013683, DCAR_029008,
DCAR_025472, DCAR_009694, DCAR_020552, DCAR_021032, DCAR_021700, DCAR_009418, DCAR_012070, DCAR_015212, DCAR_007125, DCAR_018327, DCAR_010411, DCAR_016503, DCAR_002956, DCAR_012899, DCAR_009511, DCAR_026335, DCAR_012765, DCAR_013306, DCAR_002097, DCAR_016804, DCAR_007593, DCAR_024568, DCAR_024033, DCAR_000319, DCAR_020676,
DCAR_005162, DCAR_027188, DCAR_011560, DCAR_021699, DCAR_026735, DCAR_028173, DCAR_020043, DCAR_000822, DCAR_029865, DCAR_003207, DCAR_001662, DCAR_008971, DCAR_014648, DCAR_019651, DCAR_022183, DCAR_023912, DCAR_003654, DCAR_014154, DCAR_010391, DCAR_025756, DCAR_019433, DCAR_006584, DCAR_002431, DCAR_029302, DCAR_023841,
DCAR_013643, DCAR_001559, DCAR_029034, DCAR_027938, DCAR_016084, DCAR_030373, DCAR_020200, DCAR_009036, DCAR_028422, DCAR_024012, DCAR_001307, DCAR_001051, DCAR_010474, DCAR_026143, DCAR_026006, DCAR_022299, DCAR_028611, DCAR_010202, DCAR_022077, DCAR_018541, DCAR_017811, DCAR_030743, DCAR_008107, DCAR_021530, DCAR_021344,
DCAR_026908, DCAR_024488, DCAR_002991, DCAR_023355, DCAR_002928, DCAR_029300, DCAR_005291, DCAR_031988, DCAR_022096, DCAR_016365, DCAR_030273, DCAR_014942, DCAR_009443, DCAR_001021, DCAR_004352, DCAR_029559, DCAR_010934, DCAR_026378, DCAR_031809, DCAR_026178, DCAR_024936, DCAR_022079, DCAR_013308, DCAR_028322, DCAR_028442,
DCAR_015730, DCAR_005004, DCAR_030704, DCAR_008275, DCAR_025757, DCAR_031697, DCAR_022327, DCAR_018542, DCAR_017750, DCAR_019890, DCAR_020087, DCAR_010483, DCAR_020302, DCAR_025543, DCAR_028140, DCAR_030097, DCAR_016295, DCAR_016224, DCAR_011681, DCAR_020747, DCAR_016578, DCAR_013576, DCAR_012571, DCAR_026734, DCAR_031586,
DCAR_022920, DCAR_021938, DCAR_026132, DCAR_001615, DCAR_022473, DCAR_029072, DCAR_011631, DCAR_021668, DCAR_015952, DCAR_002010, DCAR_018622, DCAR_017575, DCAR_009611, DCAR_022039, DCAR_007807, DCAR_001455, DCAR_003170, DCAR_013575, DCAR_016601, DCAR_006715, DCAR_010166, DCAR_010853, DCAR_017891, DCAR_009809, DCAR_029557,
DCAR_008451, DCAR_026427, DCAR_020518, DCAR_009467, DCAR_021452, DCAR_000975, DCAR_013097, DCAR_009620, DCAR_028656, DCAR_005777, DCAR_007236, DCAR_016317, DCAR_002790, DCAR_009005, DCAR_013136, DCAR_021664, DCAR_020017, DCAR_016583, DCAR_017225, DCAR_029141, DCAR_010859, DCAR_016057, DCAR_021586, DCAR_019225, DCAR_001181,
DCAR_015002, DCAR_022673, DCAR_011197, DCAR_009279, DCAR_012051, DCAR_020279, DCAR_005036, DCAR_011437, DCAR_008824, DCAR_023908, DCAR_019080, DCAR_031565, DCAR_028348, DCAR_016474, DCAR_031624, DCAR_008965, DCAR_022074, DCAR_016819, DCAR_026131, DCAR_007141, DCAR_021988, DCAR_030495, DCAR_015196, DCAR_022951, DCAR_009865,
DCAR_008198, DCAR_014388, DCAR_016634, DCAR_010719, DCAR_021727, DCAR_027910, DCAR_027458, DCAR_020595, DCAR_027069, DCAR_012255, DCAR_014578, DCAR_002450, DCAR_006326, DCAR_030167, DCAR_019020, DCAR_006534, DCAR_026914, DCAR_009033, DCAR_032248, DCAR_005959, DCAR_011494, DCAR_015437, DCAR_009383, DCAR_018151, DCAR_007254,
DCAR_024074, DCAR_006181, DCAR_031688, DCAR_019168, DCAR_000523, DCAR_020390, DCAR_014832, DCAR_010293, DCAR_004150, DCAR_015344, DCAR_030240, DCAR_024030, DCAR_009000, DCAR_001786, DCAR_021655, DCAR_001796, DCAR_014914, DCAR_013578, DCAR_022728, DCAR_004487, DCAR_024994, DCAR_013494, DCAR_010848, DCAR_018543, DCAR_031433,
DCAR_020226, DCAR_021448, DCAR_012784, DCAR_027299, DCAR_008185, DCAR_009401, DCAR_024429, DCAR_002020, DCAR_023881, DCAR_001666, DCAR_030892, DCAR_012357, DCAR_024653, DCAR_005227, DCAR_027960, DCAR_002046, DCAR_013662
